A KEGG organism pathway
Organism: Ceratina calcarata (carpenter bee) (Eukaryotes > Animals > Insects > Hymenoptera)
Genes are placed on KEGG's reference pathway by orthology. The organism may not use every step.

[Interactions and regulation (reference wiring, genes placed by orthology)]
raptor binds Tor.
Tor binds Lst8.
The complex of raptor + Tor + Lst8 inhibits the complex of Atg1 + Atg13 + Atg101 by phosphorylation.
The complex of raptor + Tor + Lst8 activates Tap42.
Tap42 activates mts.
mts inhibits the complex of Atg1 + Atg13 + Atg101 by dephosphorylation.
Atg1 activates Atg13.
Atg13 binds Atg101.
Pi3K59F activates 1-Phosphatidyl-D-myo-inositol by phosphorylation.
Atg10 activates Atg12.
Atg5 binds Atg12.
Atg16 binds the complex of Atg12 + Atg5.
The complex of Atg16 + Atg12 + Atg5 indirectly activates Atg8a.
The complex of Atg16 + Atg12 + Atg5 activates Atg3.
Atg3 activates Atg8a.
Atg4b/Atg4a activates Atg8a.
Atg4b/Atg4a inhibits the complex of Atg8a + Phosphatidylethanolamine.
Atg7 activates Atg12 and Atg8a.

[Genes]
raptor (108625095): regulatory-associated protein of mTOR isoform X1 [K07204]
Tor (108631239): serine/threonine-protein kinase mTOR isoform X1 [K07203; EC 2.7.11.1]
Lst8 (108624592): target of rapamycin complex subunit lst8 [K08266]
Atg1 (108629254): serine/threonine-protein kinase unc-51 [K08269; EC 2.7.11.1]
Atg13 (108622540): autophagy-related protein 13 homolog isoform X3 [K08331]
Atg101 (108628319): autophagy-related protein 101 [K19730]
Tap42 (108626425): immunoglobulin-binding protein 1 [K17606]
mts (108623154): serine/threonine-protein phosphatase 2A catalytic subunit alpha isoform [K04382; EC 3.1.3.16]
Atg9 (108630187): autophagy-related protein 9A isoform X1 [K17907]
Atg2 (108631006): autophagy-related protein 2 homolog [K17906]
Atg18a (108631592): WD repeat domain phosphoinositide-interacting protein 2 isoform X1 [K17908]
Atg6 (108624796): beclin-1-like protein isoform X1 [K08334]
Pi3K59F (108632581): phosphatidylinositol 3-kinase catalytic subunit type 3 [K00914; EC 2.7.1.137]
Vps15 (108622522): phosphoinositide 3-kinase regulatory subunit 4 isoform X1 [K08333; EC 2.7.11.1]
Atg12 (108627733): autophagy protein 12-like [K08336]
Atg5 (108626346): autophagy protein 5 [K08339]
Atg16 (108625643): autophagy-related protein 16-1 isoform X2 [K17890]
Atg7 (108624960): ubiquitin-like modifier-activating enzyme atg7 [K08337]
Atg10 (108624067): ubiquitin-like-conjugating enzyme ATG10 isoform X1 [K17888]
Atg3 (108630578): ubiquitin-like-conjugating enzyme ATG3 [K08343]
Atg8a (108622225): gamma-aminobutyric acid receptor-associated protein [K08341]
Atg4b (108623072): cysteine protease ATG4C isoform X1 [K08342; EC 3.4.22.-]
Atg4a (108625164): cysteine protease ATG4B isoform X1 [K08342; EC 3.4.22.-]

This pathway is Autophagy - other - Ceratina calcarata (carpenter bee).
KEGG pathway ccal04136
Class: Cellular Processes > Transport and catabolism

Autophagy is a degradative pathway for the removal of cytoplasmic materials in eukaryotic cells, and is characterized by the formation of a double-membrane structure called the autophagosome, either in a housekeeping capacity or during stress and senescence. The process of autophagy could be divided into several stages: induction, vesicle nucleation, elongation and closure, and fusion and digestion. Most essential autophagic machineries are conserved throughout eukaryotes (see map04140 for animals and map04138 for fungi). This map is for other eukaryotes including plants and protists, where autophagy related genes (ATGs) play similar roles in the life cycle. However, autophagy has been relatively less studied in lower eukaryotes.
